Organism: Chenopodium quinoa
Source: MapMan bin assignment (PLAZA 5.0)

Genes assigned to this bin (2):
- LOC110736266 (ubiquitin-conjugating enzyme E2 20-like)
- AUR62039847

MapMan bin: Cell cycle organisation > mitosis and meiosis > metaphase to anaphase transition > Anaphase-Promoting Complex/Cyclosome (APC/C)-dependent ubiquitination > E2 ubiquitin-conjugating protein
Identifier: 13.3.3.1.2
Parent bin: Cell cycle organisation > mitosis and meiosis > metaphase to anaphase transition > Anaphase-Promoting Complex/Cyclosome (APC/C)-dependent ubiquitination
